Oxidative phosphorylation in Marinobacterium lutimaris

Class: Energy metabolism. Proteins placed by automatic annotation (unreviewed entries).

Member: cytochrome-c oxidase (EC 7.1.1.9). Genes: SAMN05444390_101417 (A0A1H5UMD2), SAMN05444390_1089 (A0A1H6DQB7)
  4 Fe(II)-[cytochrome c] + O2 + 8 H(+)(in) = 4 Fe(III)-[cytochrome c] + 2 H2O + 4 H(+)(out) [RHEA:11436]
Other members. Genes: SAMN05444390_101414 (A0A1H5UMJ9)
